Organism: Gallus gallus

Inferred computationally, by protein orthology, from the curated human pathway; names of forms and residue numbers follow that pathway's proteins.

Steps, following the curated links (steps without a link are placed after those that make their inputs):

Step 1: Molybdenum ion transfer onto molybdopterin
Reaction: MPT + ATP + MoO4(2-) + H2O -> PPi + MoCo + AMP
Takes place in: cytosol
Catalysed by: 3xGPHN:3xMg2+ [plasma membrane], molybdopterin molybdotransferase activity (EC 2.10.1.1)
Where:
  MPT = molybdopterin(3-)
  MoO4(2-) = molybdate
  MoCo = molybdopterin cofactor
  3xGPHN:3xMg2+ = complex of 3 GPHN:Mg2+
  GPHN:Mg2+ = complex of GPHN, Mg2+
Evidence (PubMed): 9990024
Leads to: step 2

Step 2: Exchange of oxygen with sulfur in MoCo
Reaction: L-Cys + MoCo -> L-Ala + sulfurated MoCo
Takes place in: cytosol
Catalysed by: PXLP-K264-MOCOS, molybdenum cofactor sulfurtransferase activity (EC 2.8.1.9)
Where:
  L-Cys = L-cysteine zwitterion
  L-Ala = L-alanine zwitterion
  sulfurated MoCo = Mo(VI)(=O)(=S)(OH)-molybdopterin cofactor(3-)
  PXLP-K264-MOCOS: with N6-pyridoxal phosphate-L-lysine at 264
Evidence (PubMed): 11302742

Step 3: Cyclisation of GTP to precursor Z
Reaction: SAM + GTP + H2O -> Precursor Z + L-Met + PPi + dADE
Takes place in: cytosol
Catalysed by: holo-MOCS1, S-adenosyl-L-methionine binding
Where:
  SAM = S-adenosyl-L-methionine zwitterion
  L-Met = L-methionine zwitterion
  dADE = 5'-deoxyadenosine
  holo-MOCS1 = complex of 2 (4Fe-4S)(2+), MOCS1-1, MOCS1
  (4Fe-4S)(2+) = tetra-mu3-sulfido-tetrairon(2+)
Evidence (PubMed): 15180982, 11891227

Step 4: PXLP-K198-NFS1 transfers sulfur from cysteine onto MOCS3
Reaction: L-Cys + MOCS3:Zn2+ (red.) -> MOCS3-S-S(1-):Zn2+ + L-Ala
Takes place in: cytosol
Catalysed by: PXLP-K198-NFS1-2 dimer, cysteine desulfurase activity (EC 2.8.1.7)
Where:
  MOCS3:Zn2+ (red.) = complex of MOCS3, Zn2+
  MOCS3-S-S(1-):Zn2+ = complex of CysS452-MOCS3, Zn2+
  CysS452-MOCS3: with L-cysteine persulfide at 412
  PXLP-K198-NFS1-2 dimer = complex of 2 PXLP-K198-NFS1-2
  PXLP-K198-NFS1-2: with N6-pyridoxal phosphate-L-lysine at 198
Evidence (PubMed): 18650437

Members (5): GPHN, MOCOS, MOCS1, MOCS3, NFS1

Name of the pathway: Molybdenum cofactor biosynthesis
Reactome R-GGA-947581; GO: molybdopterin cofactor biosynthetic process (GO:0032324)

Parent pathway: Metabolism of water-soluble vitamins and cofactors

Evidence (PubMed): 16261263, 19675644